One subsystem of phaeogem Schizocladia ischiensis, a genome-scale metabolic model of Schizocladia ischiensis: 3 reactions and 1 gene.

1. (S)-Ureidoglycolate:NAD+ oxidoreductase
   (S)-ureidoglycolate + NAD(P)+ -> N-carbamoyl-2-oxoglycine + NAD(P)H + H+  (cytosol)
   Genes: S_ischiensis_contig5_14419_1

2. cyanase
   carbamate + 2 H+ -> CO2 + ammonium  (cytosol)

3. (S)-Ureidoglycolate:NAD+ oxidoreductase
   (S)-ureidoglycolate + NAD+ -> N-carbamoyl-2-oxoglycine + NADH + H+  (cytosol)
   Genes: S_ischiensis_contig5_14419_1

Subsystem: allantoin degradation IV (anaerobic)